D-Amino acid metabolism - Chromohalobacter israelensis
KEGG pathway csa00470
Organism: Chromohalobacter israelensis (Prokaryotes > Bacteria > other Gammaproteobacteria > Chromohalobacter)
Projected from a reference pathway through KEGG orthologs, so not all of it need apply to this organism.
Class: Metabolism > Metabolism of other amino acids

## Hydroxyproline degradation, trans-4-hydroxy-L-proline => 2-oxoglutarate (module M00948, complete in this genome)
1) Hydroxyproline <=> cis-4-Hydroxy-D-proline (R03296, EC 5.1.1.8). Catalysed by 4-hydroxyproline epimerase: Csal_2705.
2) cis-4-Hydroxy-D-proline => 1-Pyrroline-4-hydroxy-2-carboxylate. cis-4-Hydroxy-D-proline + Acceptor <=> 1-Pyrroline-4-hydroxy-2-carboxylate + Reduced acceptor (R11428, EC 1.5.99.-). Catalysed by D-hydroxyproline dehydrogenase: Csal_2708.
3) 1-Pyrroline-4-hydroxy-2-carboxylate => 2,5-Dioxopentanoate. 1-Pyrroline-4-hydroxy-2-carboxylate + H2O <=> 2,5-Dioxopentanoate + Ammonia (R02280, EC 3.5.4.22). Catalysed by 1-pyrroline-4-hydroxy-2-carboxylate deaminase: Csal_2706.
4) 2,5-Dioxopentanoate => 2-Oxoglutarate. 2,5-Dioxopentanoate + NADP+ + H2O <=> 2-Oxoglutarate + NADPH + H+ (R00264, EC 1.2.1.26). Catalysed by 2,5-dioxopentanoate dehydrogenase: Csal_1140.

## Further reactions
* L-Arginine <=> D-Arginine (R00567, EC 5.1.1.10). Catalysed by amino-acid racemase: Csal_0199.
* L-Alanine <=> D-Alanine (R00401, EC 5.1.1.1). Catalysed by alanine racemase: Csal_2629.
* D-Alanine => D-Alanyl-D-alanine. ATP + 2 D-Alanine <=> ADP + Orthophosphate + D-Alanyl-D-alanine (R01150, EC 6.3.2.4). Catalysed by D-alanine-D-alanine ligase: Csal_2188.
* L-Glutamine <=> D-Glutamine (R00579, EC 5.1.1.10). Catalysed by amino-acid racemase: Csal_0199.
* D-Glutamate => UDP-N-acetylmuramoyl-L-alanyl-D-glutamate. ATP + UDP-N-acetylmuramoyl-L-alanine + D-Glutamate <=> ADP + Orthophosphate + UDP-N-acetylmuramoyl-L-alanyl-D-glutamate (R02783, EC 6.3.2.9). Catalysed by UDP-N-acetylmuramoylalanine--D-glutamate ligase: Csal_2192.
* L-Glutamate <=> D-Glutamate (R00260, EC 5.1.1.3). Catalysed by glutamate racemase: Csal_1338.
* L-Serine <=> D-Serine (R00589, EC 5.1.1.10). Catalysed by amino-acid racemase: Csal_0199.
* L-Ornithine <=> D-Ornithine (R00672, EC 5.1.1.10). Catalysed by amino-acid racemase: Csal_0199.
* D-Phenylalanine => Phenylpyruvate. D-Phenylalanine + H2O + Quinone <=> Phenylpyruvate + Ammonia + Hydroquinone (R01374, EC 1.4.5.1). Catalysed by D-amino-acid dehydrogenase: Csal_1318.
* L-Cysteine <=> D-Cysteine (R00903, EC 5.1.1.10). Catalysed by amino-acid racemase: Csal_0199.
* LL-2,6-Diaminoheptanedioate <=> meso-2,6-Diaminoheptanedioate (R02735, EC 5.1.1.7). Catalysed by diaminopimelate epimerase: Csal_3113.
* meso-2,6-Diaminoheptanedioate => L-Lysine. meso-2,6-Diaminoheptanedioate <=> L-Lysine + CO2 (R00451, EC 4.1.1.20). Catalysed by diaminopimelate decarboxylase: Csal_3112.
* L-Lysine <=> D-Lysine (R00460, EC 5.1.1.10). Catalysed by amino-acid racemase: Csal_0199.

## Modules complete in this genome
* Hydroxyproline degradation, trans-4-hydroxy-L-proline => 2-oxoglutarate (M00948)
